A KEGG organism pathway
Organism: Mycoplasmopsis anatis (Prokaryotes > Bacteria > Mycoplasmatota > Mycoplasmopsis)
Derived from the reference map by orthology, which does not show that the pathway is active here.
Only part of this genome's gene assignments is listed here.

[Reaction sequence 1]
(1) Pyruvate + Thiamin diphosphate => 2-(alpha-Hydroxyethyl)thiamine diphosphate. Pyruvate + Thiamin diphosphate <=> 2-(alpha-Hydroxyethyl)thiamine diphosphate + CO2 (R00014, EC 1.2.4.1). Catalysed by pyruvate dehydrogenase E1 component subunit alpha: pdhA (DP067_04045); pyruvate dehydrogenase E1 component subunit beta: DP067_04050.
(2) 2-(alpha-Hydroxyethyl)thiamine diphosphate + Enzyme N6-(lipoyl)lysine <=> [Dihydrolipoyllysine-residue acetyltransferase] S-acetyldihydrolipoyllysine + Thiamin diphosphate (R03270, EC 1.2.4.1). Catalysed by pyruvate dehydrogenase E1 component subunit alpha: pdhA; pyruvate dehydrogenase E1 component subunit beta: DP067_04050.
(3) [Dihydrolipoyllysine-residue acetyltransferase] S-acetyldihydrolipoyllysine <=> Acetyl-CoA + Enzyme N6-(dihydrolipoyl)lysine. Acetyl-CoA + Enzyme N6-(dihydrolipoyl)lysine <=> CoA + [Dihydrolipoyllysine-residue acetyltransferase] S-acetyldihydrolipoyllysine (R02569, EC 2.3.1.12). Catalysed by pyruvate dehydrogenase E2 component (dihydrolipoyllysine-residue acetyltransferase): DP067_04055.
Alternative to steps 1-3: Pyruvate => Acetyl-CoA. Pyruvate + CoA + NAD+ <=> Acetyl-CoA + CO2 + NADH + H+ (R00209, EC 1.2.1.104). Catalysed by pyruvate dehydrogenase E1 component subunit alpha: pdhA; pyruvate dehydrogenase E1 component subunit beta: DP067_04050; dihydrolipoyl dehydrogenase: lpdA (DP067_04060); pyruvate dehydrogenase E2 component (dihydrolipoyllysine-residue acetyltransferase): DP067_04055.
(4) Enzyme N6-(dihydrolipoyl)lysine <=> Enzyme N6-(lipoyl)lysine. Enzyme N6-(dihydrolipoyl)lysine + NAD+ <=> Enzyme N6-(lipoyl)lysine + NADH + H+ (R07618, EC 1.8.1.4). Catalysed by dihydrolipoyl dehydrogenase: lpdA.

[Further reactions]
Acetyl phosphate <=> Acetate. ATP + Acetate <=> ADP + Acetyl phosphate (R00315, EC 2.7.2.1). Catalysed by acetate kinase: DP067_03695.
Phosphoenolpyruvate => Pyruvate. ATP + Pyruvate <=> ADP + Phosphoenolpyruvate (R00200, EC 2.7.1.40). Catalysed by pyruvate kinase: pyk (DP067_03715).
Phosphoenolpyruvate => Pyruvate. Nucleoside triphosphate + Pyruvate <=> NDP + Phosphoenolpyruvate (R02320, EC 2.7.1.40). Catalysed by pyruvate kinase: pyk.

The pathway described above: Pyruvate metabolism - Mycoplasmopsis anatis
KEGG pathway mani00620
Class: Metabolism > Carbohydrate metabolism

[Modules complete in this genome]
Phosphate acetyltransferase-acetate kinase pathway, acetyl-CoA => acetate (M00579)
Pyruvate oxidation, pyruvate => acetyl-CoA (M00307)
